Organism: Nocardia terpenica. Proteins placed by automatic annotation (unreviewed entries).

Sub-pathway: L-leucine from 3-methyl-2-oxobutanoate
Step 1 of 4: 2-isopropylmalate synthase (EC 2.3.3.13). Genes: leuA (AWN90_12210, A0A164HKT7)
  3-methyl-2-oxobutanoate + acetyl-CoA + H2O = (2S)-2-isopropylmalate + CoA + H(+) [RHEA:21524]
Step 2 of 4: 3-isopropylmalate dehydratase (EC 4.2.1.33). Genes: leuC (AWN90_06440, A0A164J9P8), leuD (AWN90_06445, A0A164J9R5), AWN90_33240 (A0A164MMF4)
  (2R,3S)-3-isopropylmalate = (2S)-2-isopropylmalate [RHEA:32287]
Step 3 of 4: 3-isopropylmalate dehydrogenase (EC 1.1.1.85). Genes: leuB (AWN90_06395, A0A164JEP7)
  (2R,3S)-3-isopropylmalate + NAD(+) = 4-methyl-2-oxopentanoate + CO2 + NADH [RHEA:32271]
Step 4 of 4: branched-chain-amino-acid transaminase (EC 2.6.1.42). Genes: AWN90_35265 (A0A164MZ40)
  L-isoleucine + 2-oxoglutarate = (S)-3-methyl-2-oxopentanoate + L-glutamate [RHEA:24801]
  L-valine + 2-oxoglutarate = 3-methyl-2-oxobutanoate + L-glutamate [RHEA:24813]
  L-leucine + 2-oxoglutarate = 4-methyl-2-oxopentanoate + L-glutamate [RHEA:18321]

Pathway: L-leucine biosynthesis (amino-acid biosynthesis) in Nocardia terpenica.
